Organism: Dehalococcoides mccartyi 195, genome GCF_000011905.1 (Chloroflexota); 9 of 11 orthologous groups of one pathway present.

- IlvB, Acetolactate synthase large subunit (COG0028; EC 2.2.1.6): DET_RS04345 (WP_010936561.1, 569 aa)
- IlvH, Acetolactate synthase small subunit (COG0440; EC 2.2.1.6): DET_RS04340 (WP_010936560.1, 178 aa)
- IlvC, Ketol-acid reductoisomerase (COG0059; EC 1.1.1.86): DET_RS04335 (WP_010936559.1, 332 aa)
- IlvD, Dihydroxyacid dehydratase (COG0129; EC 4.2.1.9): DET_RS04350 (WP_010936562.1, 555 aa)
- LeuA, Isopropylmalate synthase (COG0119; EC 2.3.3.13): DET_RS04280 (WP_010936553.1, 533 aa), DET_RS04320 (WP_010936558.1, 505 aa), DET_RS08245 (WP_010937285.1, 415 aa)
- LeuC, 3-isopropylmalate dehydratase large subunit (COG0065; EC 4.2.1.33): DET_RS02435 (WP_010936225.1, 417 aa), DET_RS04300 (WP_041223364.1, 417 aa)
- LeuD, 3-isopropylmalate dehydratase small subunit (COG0066; EC 4.2.1.33): DET_RS02440 (WP_010936226.1, 167 aa), DET_RS04290 (WP_010936555.1, 166 aa)
- IlvE, Branched-chain amino acid aminotransferase (COG0115; EC 2.6.1.42): DET_RS00045 (WP_010935819.1, 306 aa)
- AspB, Alanine aminotransferase (COG0436; EC 2.6.1.2): DET_RS03060 (WP_041223342.1, 373 aa), DET_RS03860 (WP_010936475.1, 388 aa), DET_RS06870 (WP_010937030.1, 398 aa)
Not found in this genome: IlvA (COG1171), TyrB (COG1448)

Pathway or system: Isoleucine, leucine, valine biosynthesis.
